Inositol phosphate metabolism in Aspergillus oryzae
Subsystem of pAo (panAsp-GEM), a genome-scale metabolic model of Aspergillus oryzae. It holds 9 reactions and 13 genes.

- 1-phosphatidyl-1D-myo-inositols -> diglycerides + 1D-myo-inositol 1,2-cyclic phosphate in the cytoplasm. Phosphatidylinositol phospholipase C (EC 4.6.1.13), encoded by cluster_8029.
- alpha-D-glucose 6-phosphate -> 1D-myo-inositol 3-phosphate in the cytoplasm. Myo-inositol-phosphate synthase (EC 5.5.1.4), encoded by cluster_6258.
- H2O + 1D-myo-inositol 3-phosphate -> myo-inositol + phosphate in the cytoplasm. Inositol monophosphatase (EC 3.1.3.25), encoded by cluster_12016 or cluster_13447 or cluster_7053.
- myo-inositol + oxygen -> D-glucuronate in the cytoplasm. Myo-inositol oxygenase (EC 1.13.99.1), encoded by cluster_13111.
- myo-inositol + NAD(+) -> 2-keto-myo-inositol + NADH in the cytoplasm. Myo-inositol 2-dehydrogenase (EC 1.1.1.18), encoded by cluster_4147.
- myo-inositol hexakisphosphate + 6 H2O -> myo-inositol + 6 phosphate in the cytoplasm. Phytase (EC 3.1.3.8), encoded by cluster_3654 or cluster_7032 or cluster_8324 or cluster_8665.
- 1-phosphatidyl-1D-myo-inositol 4,5-bisphosphates + H2O -> phosphate + 1-phosphatidyl-1D-myo-inositol 4-phosphates in the cytoplasm. Phosphoinositide phosphatase (EC 3.1.3.36), encoded by cluster_1501.
- H2O + 1D-myo-inositol 1,4,5-trisphosphate -> 1D-myo-inositol 1,4-bisphosphate + phosphate in the cytoplasm. Inositol polyphosphate phosphatase (EC 3.1.3.56), encoded by cluster_111.
- H2O + 1D-myo-inositol 1,4-bisphosphate -> phosphate + myo-Inositol 4-phosphate in the cytoplasm. Inositol-1,4-bisphosphate 1-phosphatase (EC 3.1.3.57), no gene assigned.

Genes: cluster_8029, cluster_6258, cluster_12016, cluster_13447, cluster_7053, cluster_13111, cluster_3654, cluster_7032, cluster_8324, cluster_8665, cluster_1501, cluster_111, cluster_4147